Organism: Butyrivibrio fibrisolvens. Proteins placed by automatic annotation (unreviewed entries).

Sub-pathway: L-methionine from S-methyl-5-thio-alpha-D-ribose 1-phosphate
Step 1 of 6: S-methyl-5-thioribose-1-phosphate isomerase (EC 5.3.1.23). Genes: mtnA (CPT75_19870, A0A317G8M2)
  5-(methylsulfanyl)-alpha-D-ribose 1-phosphate = 5-(methylsulfanyl)-D-ribulose 1-phosphate [RHEA:19989]

Not placed at a step:
Other members. Genes: CPT75_11475 (A0A317G5W4)

Pathway: L-methionine biosynthesis via salvage pathway (amino-acid biosynthesis) in Butyrivibrio fibrisolvens.
